Organism: Oryza sativa Kitaake
Source: MapMan bin assignment (PLAZA 5.0)

Mevalonate pathway (14):
OsKitaake09g168900, OsKitaake02g007800, OsKitaake05g161500, OsKitaake09g149200, OsKitaake09g020800, OsKitaake01g114500, OsKitaake08g236900, OsKitaake02g308400, OsKitaake10g057100, OsKitaake08g210100, OsKitaake03g016200, OsKitaake03g114000, OsKitaake07g179700, OsKitaake02g006400

Methylerythritol phosphate (MEP) pathway (13):
OsKitaake07g058600, OsKitaake01g005400, OsKitaake03g326450, OsKitaake06g029800, OsKitaake03g326400, OsKitaake01g367000, OsKitaake12g222300, OsKitaake05g158900, OsKitaake01g427500, OsKitaake02g287500, OsKitaake07g246800, OsKitaake03g326300, OsKitaake02g237900

Isoprenyl diphosphate biosynthesis (8):
OsKitaake01g103500, OsKitaake01g289700, OsKitaake01g294300, OsKitaake02g280800, OsKitaake04g291900, OsKitaake04g292100, OsKitaake05g246500, OsKitaake07g205700

Terpene biosynthesis (47):
OsKitaake01g156400 OsKitaake01g240300 OsKitaake01g336700 OsKitaake02g017400 OsKitaake02g032401 OsKitaake02g032500 OsKitaake02g032700 OsKitaake02g033000 OsKitaake02g033300 OsKitaake02g033400 OsKitaake02g160200 OsKitaake03g176200 OsKitaake03g176300 OsKitaake03g185800 OsKitaake03g185950 OsKitaake03g186100 OsKitaake03g186200 OsKitaake03g186600 OsKitaake03g223000 OsKitaake04g004000 OsKitaake04g081500 OsKitaake04g081600 OsKitaake04g082100 OsKitaake04g082300 OsKitaake04g082700
OsKitaake04g082800 OsKitaake04g083000 OsKitaake04g083200 OsKitaake04g083300 OsKitaake04g083400 OsKitaake04g083500 OsKitaake04g083600 OsKitaake05g089901 OsKitaake05g108700 OsKitaake06g158400 OsKitaake07g074500 OsKitaake08g026201 OsKitaake08g046000 OsKitaake08g046100 OsKitaake08g046200 OsKitaake08g071100 OsKitaake10g140000 OsKitaake11g060300 OsKitaake11g104900 OsKitaake11g105100 OsKitaake11g105300 OsKitaake11g168700

Cycloartenol biosynthesis (5):
OsKitaake02g032700, OsKitaake03g099400, OsKitaake03g099500, OsKitaake03g381200, OsKitaake07g064700

Carotenoid biosynthesis (26):
OsKitaake01g019900, OsKitaake01g219600, OsKitaake02g057400, OsKitaake02g070700, OsKitaake02g301700, OsKitaake02g384500, OsKitaake03g021400, OsKitaake03g065400, OsKitaake04g101000, OsKitaake04g147500, OsKitaake04g234901, OsKitaake06g044900, OsKitaake06g291900, OsKitaake07g067200, OsKitaake08g133400, OsKitaake08g133600, OsKitaake09g051900, OsKitaake09g193600, OsKitaake10g147900, OsKitaake10g171600, OsKitaake10g180700, OsKitaake11g173200, OsKitaake12g103800, OsKitaake12g114100, OsKitaake12g219100,
OsKitaake12g227800

MapMan bin: Secondary metabolism > terpenoids
Identifier: 9.1
Parent bin: Secondary metabolism
Child terms with annotated genes: Secondary metabolism > terpenoids > mevalonate pathway (14); Secondary metabolism > terpenoids > methylerythritol phosphate (MEP) pathway (13); Secondary metabolism > terpenoids > isoprenyl diphosphate biosynthesis (8); Secondary metabolism > terpenoids > terpene biosynthesis (47); Secondary metabolism > terpenoids > cycloartenol biosynthesis (5); Secondary metabolism > terpenoids > carotenoid biosynthesis (26)
